L-lysine biosynthesis via AAA pathway in Flavobacterium reichenbachii

Class: Amino-acid biosynthesis. Proteins placed by automatic annotation (unreviewed entries).

Sub-pathway: L-lysine from L-alpha-aminoadipate (fungal route)
Step 3 of 3: saccharopine dehydrogenase (NAD(+), L-lysine-forming) (EC 1.5.1.7). Genes: IW19_07420 (A0A085ZLQ2)
  L-saccharopine + NAD(+) + H2O = L-lysine + 2-oxoglutarate + NADH + H(+) [RHEA:12440]
